Tetrahydrofolate biosynthesis in Candidatus Jidaibacter acanthamoebae

Class: Cofactor biosynthesis. Proteins placed by automatic annotation (unreviewed entries).

Sub-pathway: 7,8-dihydrofolate from 2-amino-4-hydroxy-6-hydroxymethyl-7,8-dihydropteridine diphosphate and 4-aminobenzoate
Step 1 of 2: dihydropteroate synthase (EC 2.5.1.15). Genes: folP_2 (NF27_HS00120, A0A0C1QWP9)
  (7,8-dihydropterin-6-yl)methyl diphosphate + 4-aminobenzoate = 7,8-dihydropteroate + diphosphate [RHEA:19949]
Step 2 of 2: tetrahydrofolate synthase (EC 6.3.2.17); dihydrofolate synthase (EC 6.3.2.12). Genes: folC_2 (NF27_EY01490, A0A0C1QLV5)
  (6S)-5,6,7,8-tetrahydrofolyl-(gamma-L-Glu)(n) + L-glutamate + ATP = (6S)-5,6,7,8-tetrahydrofolyl-(gamma-L-Glu)(n+1) + ADP + phosphate + H(+) [RHEA:10580]
  7,8-dihydropteroate + L-glutamate + ATP = 7,8-dihydrofolate + ADP + phosphate + H(+) [RHEA:23584]
  10-formyltetrahydrofolyl-(gamma-L-Glu)(n) + L-glutamate + ATP = 10-formyltetrahydrofolyl-(gamma-L-Glu)(n+1) + ADP + phosphate + H(+) [RHEA:51904]
  (6R)-5,10-methylenetetrahydrofolyl-(gamma-L-Glu)(n) + L-glutamate + ATP = (6R)-5,10-methylenetetrahydrofolyl-(gamma-L-Glu)(n+1) + ADP + phosphate + H(+) [RHEA:51912]

Not placed at a step:
Other members. Genes: folK_2 (NF27_HS00130, A0A0C1MWZ9)
